XMP biosynthesis via de novo pathway in Mucilaginibacter celer

Class: Purine metabolism. Proteins placed by automatic annotation (unreviewed entries).

Sub-pathway: XMP from IMP
Step 1 of 1: IMP dehydrogenase (EC 1.1.1.205). Genes: guaB (HYN43_006635, A0A494VVH2)
  IMP + NAD(+) + H2O = XMP + NADH + H(+) [RHEA:11708]
